One subsystem of EMBL GEMs Piscicoccus intestinalis NBRC 104926, a genome-scale metabolic model of Piscicoccus intestinalis NBRC 104926: 104 reactions and 102 genes.
The model file names no subsystems; reactions are grouped by the subsystem or pathway that their identifiers have in BiGG, VMH, KEGG or MetaCyc, so a group may be only a fragment of its pathway.

1. 2hh24dd hydratase
   H2O + 2-Hydroxyhepta-2-4-dienedioate -> 2,4-Dihydroxyhept-2-enedioate  (cytosol)

2. 2,4-dihydroxyhept-2-ene-1,7-dioic acid aldolase, EC 4.1.2.52
   2,4-Dihydroxyhept-2-enedioate -> Pyruvate + Succinic semialdehyde  (cytosol)
   Genes: WP_068434346.1

3. 5-dehydro-D-gluconate reductase, EC 1.1.1.69
   5-Dehydro-D-gluconate + H+ + NADPH <-> D-Gluconate + NADP+  (cytosol)
   Genes: WP_068425081.1 or WP_068432558.1

4. Gluconokinase, EC 2.7.1.12
   ATP + D-Gluconate -> 6-Phospho-D-gluconate + ADP + H+  (cytosol)
   Genes: WP_068430998.1

5. Arbutin 6-phosphate glucohydrolase, EC 3.2.1.86
   Arbutin 6-phosphate + H2O -> D-Glucose 6-phosphate + Hydroquinone  (cytosol)
   Genes: WP_068430458.1 or WP_068431063.1

6. Phosphoglucomutase, EC 5.4.2.5
   D-Glucose 1-phosphate <-> D-Glucose 6-phosphate  (cytosol)
   Genes: WP_068427482.1 or WP_068433625.1

7. Alpha,alpha-trehalose-phosphate synthase (UDP-forming), EC 2.4.1.15
   D-Glucose 6-phosphate + UDPglucose -> H+ + Alpha,alpha'-Trehalose 6-phosphate + UDP  (cytosol)
   Genes: WP_068431698.1

8. Trehalose-6-phosphate hydrolase, EC 3.2.1.93
   H2O + Alpha,alpha'-Trehalose 6-phosphate -> D-Glucose 6-phosphate + D-Glucose  (cytosol)
   Genes: WP_084343841.1 or WP_084343863.1

9. Trehalose-phosphatase, EC 3.1.3.12
   H2O + Alpha,alpha'-Trehalose 6-phosphate -> Phosphate + Trehalose  (cytosol)
   Genes: WP_068431702.1

10. Maltose trehalose isomerase, EC 5.4.99.16
   Trehalose <-> Maltose  (cytosol)
   Genes: WP_068424708.1 or WP_068434075.1

11. Amylomaltase (maltotriose), EC 2.4.1.25
   Maltose + Maltotriose -> D-Glucose + Maltotetraose  (cytosol)
   Genes: WP_068433888.1

12. Amylomaltase (maltotetraose), EC 2.4.1.25
   Maltose + Maltotetraose -> D-Glucose + Maltopentaose  (cytosol)
   Genes: WP_068433888.1

13. Amylomaltase (maltopentaose), EC 2.4.1.25
   Maltose + Maltopentaose -> D-Glucose + Maltohexaose  (cytosol)
   Genes: WP_068433888.1

14. Amylomaltase (maltohexaose), EC 2.4.1.25
   Maltose + Maltohexaose -> D-Glucose + Maltoheptaose  (cytosol)
   Genes: WP_068433888.1

15. Maltodextrin glucosidase (maltoheptaose), EC 3.2.1.20
   H2O + Maltoheptaose -> D-Glucose + Maltohexaose  (cytosol)
   Genes: WP_068433509.1 or WP_084343863.1

16. Maltodextrin glucosidase (maltohexaose), EC 3.2.1.20
   H2O + Maltohexaose -> D-Glucose + Maltopentaose  (cytosol)
   Genes: WP_068433509.1 or WP_084343863.1

17. Maltodextrin glucosidase (maltopentaose), EC 3.2.1.74
   H2O + Maltopentaose -> D-Glucose + Maltotetraose  (cytosol)
   Genes: WP_068433509.1 or WP_084343863.1

18. Maltodextrin glucosidase (maltotetraose)
   H2O + Maltotetraose -> D-Glucose + Maltotriose  (cytosol)
   Genes: WP_068426346.1 or WP_068433509.1 or WP_084343863.1

19. Maltodextrin glucosidase (maltotriose), EC 3.2.1.20
   H2O + Maltotriose -> D-Glucose + Maltose  (cytosol)
   Genes: WP_068426346.1 or WP_068433509.1 or WP_084343863.1

20. Alpha,alpha-trehalase, EC 3.2.1.28
   H2O + Trehalose -> 2 D-Glucose  (cytosol)
   Genes: WP_084343075.1

21. N-acetylmuramate 6-phosphate hydrolase, EC 4.2.1.126
   N-acetylmuramate 6-phosphate + H2O -> N-Acetyl-D-glucosamine 6-phosphate + D-Lactate  (cytosol)
   Genes: WP_068429679.1

22. N-acetylglucosamine-6-phosphate deacetylase, EC 3.5.1.25
   N-Acetyl-D-glucosamine 6-phosphate + H2O -> Acetate + D-Glucosamine 6-phosphate  (cytosol)
   Genes: WP_068433988.1

23. Glucosamine-6-phosphate deaminase, EC 3.5.99.6
   D-Glucosamine 6-phosphate + H2O -> D-Fructose 6-phosphate + Ammonium  (cytosol)
   Genes: WP_068429970.1

24. D-fructose 6-phosphate phosphatase
   D-Fructose 6-phosphate + H2O -> D-Fructose + Phosphate  (cytosol)
   Genes: WP_068432871.1

25. Hexokinase (D-fructose:ATP), EC 2.7.1.4
   ATP + D-Fructose -> ADP + D-Fructose 6-phosphate + H+  (cytosol)
   Genes: WP_068428609.1 or WP_068432677.1

26. Mannose-6-phosphate isomerase, EC 5.3.1.8
   D-Mannose 6-phosphate <-> D-Fructose 6-phosphate  (cytosol)
   Genes: WP_068426730.1 or WP_068429061.1

27. N-acetylmannosamine 6-phosphate epimerase, EC 5.1.3.9
   N-Acetyl-D-mannosamine 6-phosphate <-> N-Acetyl-D-glucosamine 6-phosphate  (cytosol)

28. Alcohol dehydrogenase (methanol), EC 1.1.1.244
   Methanol + NAD+ <-> Formaldehyde + H+ + NADH  (cytosol)
   Genes: WP_068428505.1 or WP_084343810.1

29. Alcohol dehydrogenase (glycerol), EC 1.1.1.72
   D-Glyceraldehyde + H+ + NADH <-> Glycerol + NAD+  (cytosol)
   Genes: WP_084343810.1

30. Glycerol kinase, EC 2.7.1.30
   ATP + Glycerol -> ADP + Glycerol 3-phosphate + H+  (cytosol)
   Genes: WP_068433639.1

31. Glycerol-3-phosphatase, EC 3.1.3.21
   Glycerol 3-phosphate + H2O -> Glycerol + Phosphate  (cytosol)
   Genes: WP_068432871.1

32. Alcohol dehydrogenase (butanol), EC 1.1.1, 1.1.1.-
   NAD+ + Butanol <-> Butanal + H+ + NADH  (cytosol)
   Genes: WP_084343789.1 or WP_084343810.1

33. Aldehyde dehydrogenase (butanal, NAD)
   Butanal + H2O + NAD+ -> Butyrate (n-C4:0) + 2 H+ + NADH  (cytosol)
   Genes: WP_084343558.1

34. Butyraldehyde:ferredoxin oxidoreductase
   Butanal + H2O + Ferredoxin (oxidized form 4:2) <-> Butyrate (n-C4:0) + 3 H+ + Ferredoxin (reduced form 4:2)  (cytosol)

35. Acetyl-CoA:butyrate-CoA transferase, EC 2.8.3.8
   Acetyl-CoA + Butyrate (n-C4:0) -> Acetate + Butanoyl-CoA  (cytosol)
   Genes: (WP_068428002.1 and WP_068433071.1) or (WP_068430432.1 and WP_068430435.1)

36. 3-methyl-2-oxopentanoate dehydrogenase (ferredoxin)
   (S)-3-Methyl-2-oxopentanoate + CoA + Ferredoxin (oxidized form 4:2) <-> CO2 + H+ + 2-Methylbutanoyl-CoA + Ferredoxin (reduced form 4:2)  (cytosol)

37. Aldehyde dehydrogenase (phenylacetaldehyde, NAD), EC 1.2.1.5
   H2O + NAD+ + Phenylacetaldehyde <-> 2 H+ + NADH + Phenylacetic acid  (cytosol)
   Genes: WP_068432552.1

38. Aldehyde dehydrogenase (propanal, NADP)
   H2O + NADP+ + Propanal -> 2 H+ + NADPH + Propionate (n-C3:0)  (cytosol)
   Genes: WP_068426133.1

39. Propionate kinase, EC 2.7.2.15
   ADP + Propanoyl phosphate <-> ATP + Propionate (n-C3:0)  (cytosol)
   Genes: WP_068431702.1 or WP_068433726.1

40. N-acetyl-D-mannosamine kinase, EC 2.7.1.60
   N-Acetyl-D-mannosamine + ATP -> N-Acetyl-D-mannosamine 6-phosphate + ADP + H+  (cytosol)

41. L-arabinose isomerase, EC 5.3.1.4
   L-Arabinose <-> L-Ribulose  (cytosol)

42. L-ribulokinase (L-ribulose), EC 2.7.1.16
   ATP + L-Ribulose -> ADP + H+ + L-Ribulose 5-phosphate  (cytosol)
   Genes: WP_084343317.1

43. L-ribulose-phosphate 4-epimerase, EC 5.1.3.4
   L-Ribulose 5-phosphate <-> D-Xylulose 5-phosphate  (cytosol)
   Genes: WP_068427650.1

44. Arginine deiminase, EC 3.5.3.6
   L-Arginine + H2O -> L-Citrulline + Ammonium  (cytosol)
   Genes: WP_068433944.1

45. 6-phospho-beta-glucosidase
   H2O + 6pgg c -> D-Glucose 6-phosphate + D-Glucose  (cytosol)
   Genes: WP_068430458.1 or WP_068431063.1

46. 3,5-cyclic-nucleotide phosphodiesterase
   H2O + Cyclic diguanosine monophosphate -> H+ + 5-Phosphoguanylyl(3->5)guanosine  (cytosol)
   Genes: WP_068428212.1 or WP_068428855.1 or WP_068428857.1 or WP_068428866.1 or WP_068433697.1 or WP_068434038.1 or WP_068434262.1

47. Cytidine hydrolase, EC 3.2.2.8
   Cytidine + H2O -> Cytosine + D-Ribose  (cytosol)
   Genes: WP_068431309.1

48. Ribokinase, EC 2.7.1.15
   ATP + D-Ribose -> ADP + H+ + Alpha-D-Ribose 5-phosphate  (cytosol)
   Genes: WP_068431075.1 or WP_068434240.1

49. Ribose 5-phosphate phosphatase
   H2O + Alpha-D-Ribose 5-phosphate -> Phosphate + D-Ribose  (cytosol)
   Genes: WP_068432871.1

50. D(-)-tartrate dehydratase, EC 4.2.1.81
   D-tartrate -> H2O + Oxaloacetate  (cytosol)
   Genes: WP_068432687.1

51. Beta-fructofuranosidase, EC 3.2.1.26
   H2O + Sucrose 6-phosphate -> D-Fructose + D-Glucose 6-phosphate  (cytosol)
   Genes: WP_084343077.1

52. Formyl-CoA Transferase, EC 2.8.3.16
   Formyl-CoA + Oxalate <-> Formate + Oxalyl-CoA  (cytosol)
   Genes: WP_068430094.1

53. A-galactosidase (melibiose), EC 3.2.1.22
   H2O + Melibiose -> D-Galactose + D-Glucose  (cytosol)
   Genes: WP_068433509.1 or WP_084343640.1

54. Galactokinase, EC 2.7.1.6
   ATP + D-Galactose <-> ADP + Alpha-D-Galactose 1-phosphate + H+  (cytosol)
   Genes: WP_084343043.1

55. UDPglucose--hexose-1-phosphate uridylyltransferase, EC 2.7.7.12
   Alpha-D-Galactose 1-phosphate + UDPglucose <-> D-Glucose 1-phosphate + UDPgalactose  (cytosol)

56. UDPglucose 4-epimerase, EC 5.1.3.2
   UDPglucose <-> UDPgalactose  (cytosol)
   Genes: WP_068424396.1 or WP_068432841.1 or WP_084343176.1 or WP_084343331.1

57. Glucarate dehydratase, EC 4.2.1.40
   D-Glucarate -> 5-Dehydro-4-deoxy-D-glucarate + H2O  (cytosol)
   Genes: WP_068431357.1

58. 5-dehydro-4-deoxyglucarate aldolase, EC 4.1.2.20
   5-Dehydro-4-deoxy-D-glucarate -> 2-Hydroxy-3-oxopropanoate + Pyruvate  (cytosol)
   Genes: WP_068434346.1

59. Hydroxypyruvate isomerase, EC 5.3.1.22
   Hydroxypyruvate <-> 2-Hydroxy-3-oxopropanoate  (cytosol)
   Genes: WP_068427471.1

60. Tartronate semialdehyde reductase, EC 1.1.1.60
   2-Hydroxy-3-oxopropanoate + H+ + NADH <-> (R)-Glycerate + NAD+  (cytosol)
   Genes: WP_068424980.1 or WP_068428240.1 or WP_084343567.1

61. Galactitol-1-phosphate dehydrogenase, EC 1.1.1.251, 1.1.1.
   Galactitol 1-phosphate + NAD+ <-> H+ + NADH + D-Tagatose 6-phosphate  (cytosol)

62. Phosphofructokinase, EC 2.7.1.56
   ATP + D-Tagatose 6-phosphate -> ADP + H+ + D-Tagatose 1,6-biphosphate  (cytosol)
   Genes: WP_084343214.1

63. Tagatose-bisphosphate aldolase, EC 4.1.2.40
   D-Tagatose 1,6-biphosphate <-> Dihydroxyacetone phosphate + Glyceraldehyde 3-phosphate  (cytosol)

64. Alkaline phosphatase, EC 3.1.3.2
   Dihydroxyacetone phosphate + H2O -> Dihydroxyacetone + Phosphate  (cytosol)
   Genes: WP_068428850.1

65. Glucuronate isomerase (D-glucuronate), EC 5.3.1.12
   D-Glucuronate <-> D-Fructuronate  (cytosol)

66. Mannonate oxidoreductase, EC 1.1.1.57
   D-Mannonate + NAD+ <-> D-Fructuronate + H+ + NADH  (cytosol)
   Genes: WP_068424372.1

67. Hydroxypyruvate reductase (NADH), EC 1.1.1.81
   H+ + Hydroxypyruvate + NADH -> (R)-Glycerate + NAD+  (cytosol)
   Genes: WP_068427577.1 or WP_084343350.1

68. Ketoinositol reductase
   Myo-Inositol + NADP+ <-> H+ + NADPH + 2-Inosose  (cytosol)
   Genes: WP_084343452.1

69. B-galactosidase, EC 3.2.1.23
   H2O + Lactose -> D-Galactose + D-Glucose  (cytosol)
   Genes: WP_084343712.1

70. Lactaldehyde dehydrogenase, EC 1.2.1.22
   H2O + L-Lactaldehyde + NAD+ -> 2 H+ + L-Lactate + NADH  (cytosol)
   Genes: WP_068426133.1 or WP_084343558.1 or WP_084343789.1

71. Lacaldehyde reductase (S-propane-1,2-diol forming), EC 1.1.1.77
   H+ + L-Lactaldehyde + NADH <-> (S)-Propane-1,2-diol + NAD+  (cytosol)
   Genes: WP_068426898.1

72. Malate decarboxylating oxidoreductase (decarboxylating), EC 1.1.1.83
   D-Malate + NAD+ -> CO2 + NADH + Pyruvate  (cytosol)
   Genes: WP_068426006.1 or WP_068428398.1

73. 2-methylcitrate dehydratase, EC 4.2.1.79
   2-Methylcitrate -> Cis-2-Methylaconitate + H2O  (cytosol)

74. 2-methylisocitrate dehydratase, EC 4.2.1.99
   Cis-2-Methylaconitate + H2O <-> Methylisocitrate  (cytosol)
   Genes: WP_068431937.1

75. Methylmalonyl-CoA mutase
   Succinyl-CoA -> (S)-Methylmalonyl-CoA  (cytosol)
   Genes: WP_084343505.1

76. Methylmalonyl-CoA decarboxylase, EC 4.1.1.9
   H+ + (S)-Methylmalonyl-CoA -> CO2 + Propanoyl-CoA  (cytosol)

77. Phosphate acetyltransferase, EC 2.3.1.8
   Phosphate + Propanoyl-CoA -> CoA + Propanoyl phosphate  (cytosol)
   Genes: WP_068433724.1

78. Methylmalonyl-CoA epimerase, EC 5.1.99.1
   (R)-Methylmalonyl-CoA <-> (S)-Methylmalonyl-CoA  (cytosol)
   Genes: WP_068430527.1 or WP_068432339.1

79. Methylmalonyl-CoA mutase, EC 5.4.99.2
   Succinyl-CoA -> (R)-Methylmalonyl-CoA  (cytosol)
   Genes: WP_084343505.1 or (WP_068426200.1 and WP_068431610.1) or (WP_068427337.1 and WP_084343282.1)

80. D-mannonate hydrolyase, EC 4.2.1.8
   D-Mannonate -> 2-Dehydro-3-deoxy-D-gluconate + H2O  (cytosol)

81. Ring 1,2-phenylacetyl-CoA epoxidase (NADPH)
   H+ + NADPH + O2 + Phenylacetyl-CoA -> H2O + NADP+ + Ring 1,2-epoxyphenylacetyl-CoA  (cytosol)

82. Ring 1,2-epoxyphenylacetyl-CoA isomerase (oxepin-CoA forming)
   Ring 1,2-epoxyphenylacetyl-CoA <-> 2-oxepin-2(3H)-ylideneacetyl-CoA  (cytosol)
   Genes: WP_068432735.1 or WP_068434612.1

83. Oxepin-CoA hydrolase/ 3-oxo-5,6-dehydrosuberyl-CoA semialdehyde dehydrogenase (NADP+)
   2-oxepin-2(3H)-ylideneacetyl-CoA + 2 H2O + NADP+ -> 3-oxo-5,6-dehydrosuberyl-CoA + 2 H+ + NADPH  (cytosol)
   Genes: WP_068427970.1 or WP_068428671.1

84. 3-oxo-5,6-dehydrosuberyl-CoA thiolase, EC 2.3.1.223
   3-oxo-5,6-dehydrosuberyl-CoA + CoA -> 2,3-dehydroadipyl-CoA + Acetyl-CoA  (cytosol)
   Genes: (WP_068428005.1 and WP_068432735.1) or (WP_068428005.1 and WP_068434612.1)

85. 2,3-dehydroadipyl-CoA hydratase, EC 4.2.1.17
   2,3-dehydroadipyl-CoA + H2O <-> (3S)-3-Hydroxyadipyl-CoA  (cytosol)
   Genes: WP_068430569.1 or WP_084343235.1

86. 3-hydroxyadipyl-CoA dehydrogenase (NAD+), EC 1.1.1.35
   (3S)-3-Hydroxyadipyl-CoA + NAD+ <-> H+ + NADH + 3-Oxoadipyl-CoA  (cytosol)
   Genes: WP_068428484.1

87. Acetyl-CoA:acetoacetyl-CoA transferase, EC 2.8.3.8
   Acetoacetate + Acetyl-CoA -> Acetoacetyl-CoA + Acetate  (cytosol)
   Genes: WP_068430432.1 and WP_068430435.1

88. Acetyl-CoA:hexanoate-CoA transferase, EC 2.8.3.8
   Acetyl-CoA + Hexanoate (n-C6:0) -> Acetate + Hexanoyl-CoA (n-C6:0CoA)  (cytosol)
   Genes: (WP_068428002.1 and WP_068433071.1) or (WP_068430432.1 and WP_068430435.1)

89. Phosphoglycolate phosphatase, EC 3.1.3.18
   2-Phosphoglycolate + H2O -> Glycolate + Phosphate  (cytosol)
   Genes: WP_068427482.1 or WP_068429824.1

90. Glycolate oxidase
   Glycolate + Ubiquinone-8 -> Glyoxylate + Ubiquinol-8  (cytosol)
   Genes: WP_084343182.1

91. Glycolate oxidase
   Glycolate + Menaquinone 8 -> Glyoxylate + Menaquinol 8  (cytosol)
   Genes: WP_084343182.1

92. Glycolate oxidase
   2-Demethylmenaquinone 8 + Glycolate -> 2-Demethylmenaquinol 8 + Glyoxylate  (cytosol)
   Genes: WP_084343182.1

93. Phosphomannomutase, EC 5.4.2.8
   D-Mannose 1-phosphate <-> D-Mannose 6-phosphate  (cytosol)
   Genes: WP_068429307.1 or WP_068432700.1 or WP_084343811.1

94. Mannose 6-phosphate phosphatase
   H2O + D-Mannose 6-phosphate -> D-Mannose + Phosphate  (cytosol)
   Genes: WP_068432871.1 or WP_068434298.1

95. Phosphopentomutase 2 (deoxyribose), EC 5.4.2.7
   2-Deoxy-D-ribose 1-phosphate <-> 2-Deoxy-D-ribose 5-phosphate  (cytosol)

96. Deoxyribose-phosphate aldolase, EC 4.1.2.4
   2-Deoxy-D-ribose 5-phosphate -> Acetaldehyde + Glyceraldehyde 3-phosphate  (cytosol)
   Genes: WP_068429320.1

97. Aldehyde dehydrogenase (acetaldehyde, NAD), EC 1.2.1.5
   Acetaldehyde + H2O + NAD+ -> Acetate + 2 H+ + NADH  (cytosol)
   Genes: WP_068424785.1 or WP_068426133.1 or WP_084343558.1

98. Aldehyde dehydrogenase (acetaldehyde, NADP), EC 1.2.1.5
   Acetaldehyde + H2O + NADP+ -> Acetate + 2 H+ + NADPH  (cytosol)
   Genes: WP_068426133.1

99. Sucrose hydrolyzing enzyme, EC 3.2.1.48
   H2O + Sucrose -> D-Fructose + D-Glucose  (cytosol)
   Genes: WP_084343077.1 or WP_084343863.1

100. Taurine dioxygenase, EC 1.14.11.17
   2-Oxoglutarate + O2 + Taurine -> Aminoacetaldehyde + CO2 + H+ + Sulfite + Succinate  (cytosol)
   Genes: WP_068425573.1

101. Alpha,alpha-trehalase (periplasm), EC 3.2.1.28
   H2O + Trehalose -> 2 D-Glucose  (periplasm)
   Genes: WP_084343075.1

102. Uridine hydrolase, EC 3.2.2.3
   H2O + Uridine -> D-Ribose + Uracil  (cytosol)
   Genes: WP_068431309.1

103. Xylose isomerase, EC 5.3.1.5
   D-Xylose <-> D-Xylulose  (cytosol)

104. Xylulokinase, EC 2.7.1.17
   ATP + D-Xylulose -> ADP + H+ + D-Xylulose 5-phosphate  (cytosol)
   Genes: WP_068424379.1

Genes: WP_068425081.1, WP_068432558.1, WP_068430458.1, WP_068431063.1, WP_068430432.1, WP_068430435.1, WP_068429679.1, WP_068433988.1, WP_068428505.1, WP_084343810.1, WP_084343789.1, WP_068432552.1, WP_068424785.1, WP_068426133.1, WP_084343558.1, WP_068428850.1, WP_068433888.1, WP_068433944.1, WP_068428002.1, WP_068433071.1, WP_068428212.1, WP_068428855.1, WP_068428857.1, WP_068428866.1, WP_068433697.1, WP_068434038.1, WP_068434262.1, WP_068431309.1, WP_068430569.1, WP_084343235.1, WP_068434346.1, WP_068429320.1, WP_068432687.1, WP_068432871.1, WP_084343077.1, WP_068430094.1, WP_068429970.1, WP_084343043.1, WP_068433509.1, WP_084343640.1, WP_068431357.1, WP_084343182.1, WP_068433639.1, WP_068430998.1, WP_068428484.1, WP_068428609.1, WP_068432677.1, WP_068427471.1, WP_068427577.1, WP_084343350.1, WP_084343452.1, WP_084343712.1, WP_068426898.1, WP_068426006.1, WP_068428398.1, WP_068426730.1, WP_068429061.1, WP_068424372.1, WP_068431937.1, WP_068426346.1, WP_084343863.1, WP_068430527.1, WP_068432339.1, WP_084343505.1, WP_068426200.1, WP_068431610.1, WP_068427337.1, WP_084343282.1, WP_068434298.1, WP_068424708.1, WP_068434075.1, WP_068427970.1, WP_068428671.1, WP_068428005.1, WP_068432735.1, WP_068434612.1, WP_084343214.1, WP_068427482.1, WP_068429824.1, WP_068433625.1, WP_068429307.1, WP_068432700.1, WP_084343811.1, WP_068431702.1, WP_068433726.1, WP_068433724.1, WP_068431075.1, WP_068434240.1, WP_084343317.1, WP_068427650.1, WP_068425573.1, WP_084343841.1, WP_068431698.1, WP_084343075.1, WP_068424980.1, WP_068428240.1, WP_084343567.1, WP_068424396.1, WP_068432841.1, WP_084343176.1, WP_084343331.1, WP_068424379.1

Subsystem: Alternate Carbon Metabolism